EMBL GEMs Streptomyces flavidovirens DSM 40150: Oxidative Phosphorylation
Organism: Streptomyces flavidovirens DSM 40150
15 reactions and 28 genes.
The model file names no subsystems; reactions are grouped by the subsystem or pathway that their identifiers have in BiGG, VMH, KEGG or MetaCyc, so a group may be only a fragment of its pathway.

- Formate [cytosol] + 3 H+ [cytosol] + Ubiquinone-8 [cytosol] → CO2 [cytosol] + Ubiquinol-8 [cytosol] + 2 H+ [extracellular space]. Formate dehydrogenase (quinone-8: 2 protons) (EC 1.2.2.1), encoded by WP_028815670.1.
- Ubiquinone-8 [cytosol] + D-Glucose [periplasm] + H2O [periplasm] → Ubiquinol-8 [cytosol] + D-Gluconate [periplasm] + H+ [periplasm]. Glucose dehydrogenase (ubiquinone-8 as acceptor) (periplasm), encoded by WP_028813046.1 or WP_028813783.1.
- L-Lactate + Ubiquinone-8 → Pyruvate + Ubiquinol-8 in the cytosol. L-Lactate dehydrogenase (ubiquinone) (EC 1.1.2.3), encoded by WP_028812008.1 and WP_028812009.1 and WP_078606895.1.
- H2O + Pyruvate + Ubiquinone-8 → Acetate + CO2 + Ubiquinol-8 in the cytosol. Pyruvate oxidase, encoded by WP_028812807.1.
- H+ + NADH + Ubiquinone-8 → NAD+ + Ubiquinol-8 in the cytosol. NADH dehydrogenase (ubiquinone-8 ), encoded by WP_028812998.1.
- 2-Demethylmenaquinone 8 + H+ + NADH → 2-Demethylmenaquinol 8 + NAD+ in the cytosol. NADH dehydrogenase (demethylmenaquinone-8 & 0 protons), encoded by WP_028812998.1.
- H+ + NADPH + Ubiquinone-8 → NADP+ + Ubiquinol-8 in the cytosol. NADPH Quinone Reductase (Ubiquinone-8), encoded by WP_028810364.1 or WP_028814338.1.
- 5 H+ + 3 NADH + Nitrite → 2 H2O + 3 NAD+ + Ammonium in the cytosol. Nitrite Reductase (NADH) (EC 1.7.1.4), encoded by WP_028813547.1 and WP_028813548.1 and WP_028814861.1.
- H+ + NADPH + Ubiquinone → NADP+ + Ubiquinol in the cytosol. QRr, encoded by WP_028810633.1.
- H+ + NADPH + Oxidized thioredoxin → NADP+ + Reduced thioredoxin in the cytosol. Thioredoxin reductase (NADPH) (EC 1.8.1.9), encoded by WP_028810698.1 or WP_028813313.1 or WP_028814344.1.
- 2 H+ [cytosol] + 2 Ferricytochrome c [cytosol] + Ubiquinol [cytosol] → 2 H+ [extracellular space] + 2 Ferrocytochrome c C42H53FeN8O6S2 [cytosol] + Ubiquinone [cytosol]. CYO1a, encoded by WP_028811398.1 and WP_028811399.1 and WP_028811400.1.
- 0.5 O2 + 2 Ferrocytochrome c C42H53FeN8O6S2 → H2O + 2 Ferricytochrome c in the cytosol. CYO1b, encoded by WP_028811392.1 and WP_028811393.1 and WP_028811397.1 and WP_028813888.1.
- 2 H+ [cytosol] + Menaquinol 8 [cytosol] + 0.5 O2 [cytosol] → H2O [cytosol] + Menaquinone 8 [cytosol] + 2 H+ [periplasm]. Cytochrome oxidase bd (menaquinol-8: 2 protons) (periplasm), encoded by WP_028814687.1 and WP_028814688.1 and WP_037648740.1 and WP_051338616.1.
- L-Lactate + Menaquinone 8 → Menaquinol 8 + Pyruvate in the cytosol. L-Lactate dehydrogenase (menaquinone) (EC 1.1.2.3), encoded by WP_028812008.1 and WP_028812009.1 and WP_078606895.1.
- H+ + Menaquinone 8 + NADH → Menaquinol 8 + NAD+ in the cytosol. NADH dehydrogenase (menaquinone-8 & 0 protons), encoded by WP_028812998.1.

Genes: WP_028811398.1, WP_028811399.1, WP_028811400.1, WP_028811392.1, WP_028811393.1, WP_028811397.1, WP_028813888.1, WP_028814687.1, WP_028814688.1, WP_037648740.1, WP_051338616.1, WP_028815670.1, WP_028813046.1, WP_028813783.1, WP_028812008.1, WP_028812009.1, WP_078606895.1, WP_028812998.1, WP_028810364.1, WP_028814338.1, WP_028813547.1, WP_028813548.1, WP_028814861.1, WP_028812807.1, WP_028810633.1, WP_028810698.1, WP_028813313.1, WP_028814344.1